# WRKY62 targets

Organism: Arabidopsis thaliana
Source: PlantRegMap
Method: promoter scan with the factor's binding motif, no further support

Genes with the motif in their promoter (449):
AT5G07090, AT2G39725, AT5G14470, PIP5K3, AT1G21730, ABCC8, GONST3, AT2G15340, AGD8, AAE18, AT3G13610, AT1G73890, AT2G02620, AT2G25250, AT4G35733, AT2G26370, AT3G17780, GUS3, AT3G58250, ABCB27, AT1G35190, AT1G67540, ABCG23, AT3G16175, AT3G04230,
AT5G45240, AT3G31051, ERF1-3, AT2G18420, AT2G41415, AT4G27120, RGF2, AT3G62200, AT1G53660, AGP10, AT5G61290, RHC2A, RALFL31, AT1G51823, AT2G26470, AT1G54445, RAP2.6, AT5G11325, SR1, AT2G23960, AT5G59170, PAP7, AT4G20362, AT1G08005, AT1G09245,
ROT3, AT3G52950, AT5G32450, AT2G23090, AT2G43630, MYB12, AT4G25435, AT5G56610, AT2G30020, AT3G18580, AT1G69150, CH1, AT4G23120, AT1G80290, AT5G05400, HSP23.6-MITO, AT4G09260, AT4G09210, AT2G41790, AT3G13040, AT2G04050, AT1G20370, CKB3, CAT7, AT2G30560,
AT3G52360, AT4G23740, WNK2, AT5G49690, MEE38, MIR158a, AT5G48657, AT4G24160, PLDBETA2, AT5G28420, BAM7, AT1G03260, AT1G51210, AT2G16030, AT1G70185, AT1G74780, AT2G40935, AT2G28770, AT3G04220, AT4G01735, AT1G56233, AT1G62190, AT1G73900, AT4G34750, AT3G01327,
AT4G38552, ADF4, AT2G24735, AT4G25090, AT5G28237, AT1G64850, AT5G23520, AT5G18370, AT1G65820, ABCG10, LAC8, AT5G25820, SOL1, AT4G33760, PAPS2, AT1G80000, AT3G62810, AT3G26860, VAMP725, MPK15, DIN2, DXPS1, AT3G46170, ACO3, AT4G03370,
LCR38, AT1G78820, UGT84A4, SAE1A, AT5G59540, AT5G45650, ATRBP45C, CAD1, NTMC2T6.2, AT5G23690, AT1G51820, AT3G10195, AT3G28570, AT4G11940, AT5G10310, AT5G10460, JAC1, AT1G34360, UGT84B1, OASC, AT1G27695, PUB14, AT1G80200, AT1G60420, AT3G61900,
ACC2, AT4G12270, CIPK19, AT1G01980, MYB1, AT3G55900, AT1G72125, AT4G35905, PK1, LCR29, AT5G16110, AT3G10890, AT2G43620, SMO2-1, AT2G07758, DEG10, AT5G42330, AT1G60970, CYP71A23, PAO4, CCP3, MIOX5, SIGA, GATL3, AT1G61200,
AT1G14225, HEME1, PUT1, AT1G59218, AT4G31480, AT1G67148, SQD1, AT5G59110, AT1G20280, CYP83A1, AT1G68526, AT1G09176, AT2G43740, MGH3, AT3G47140, VSR6, AT4G28706, MYB3R-5, AT5G47700, DL1, scpl18, AT5G51730, PLC9, ACA1, AT2G37730,
NIP3;1, AT5G46950, AT2G07000, AT1G15650, AT2G04925, AT1G23710, AIM1, AT5G18920, AT1G14230, AT5G19480, AT4G08460, AT4G37480, iPGAM2, AT3G63070, EXPB4, CHX9, AT1G11950, CYP72A14, PROPEP4, AT5G67350, AT4G24810, AT4G13955, AT5G14430, AT3G26934, SULTR3;2,
AT3G26616, AT1G22490, AT5G15710, AT1G75460, ENGase85B, AT1G27020, AT4G00810, SCRL13, AT5G62720, ABCC11, AT4G24070, SCP2, AT3G27610, ADF2, AT3G48420, AT4G09170, AT3G12970, AT2G17723, AT4G11410, OPT1, ALPHA-VPE, AT5G05060, LYK5, OGG1, AT2G21930,
AT5G11130, ACR12, AT2G02498, AT5G56480, LUL3, AT2G25355, AT3G16300, ATMG00250, AGP3, AT1G50410, OTP81, AT1G02150, SUR1, AT3G17120, TIM, AT4G29033, AT5G23405, BXL3, AT5G62910, AT2G47820, AT5G40450, AT3G55665, AT5G01250, GSTU19, AT3G29785,
AT5G64950, LARP1c, GLIP4, AT1G58848, AT5G55350, AT5G19710, SWEETIE, AT3G58300, PRA1.A3, AT3G11290, MIM, PRP40C, AT1G03560, AT4G19520, AT1G68110, AT2G04034, AT4G15720, AT3G04545, AT5G11910, CYP96A15, AT3G23171, AT4G05090, AT3G63290, AT1G61480, Nek7,
AT2G23210, DAR5, AT4G38290, AT5G04750, AT2G18200, ENODL5, AT1G72090, AT4G01780, LSMT-L, AT1G36020, AT5G55040, UXS4, LCR12, AT1G51035, KUP7, AT1G52000, AT3G32030, PP2-B13, AT5G20030, SNL3, AT5G52605, CAD3, GSTU8, AT3G10200, AT2G35250,
AT1G58807, AT2G40995, AT4G22630, AT1G68630, ATB' GAMMA, AT1G27820, AT5G16940, AT1G78420, AT2G47890, AT2G18930, AAPT1, AT5G38100, AT4G31895, cPT5, UVR8, CAT6, AT5G57535, NRPB12, XTH2, AT3G48208, AT2G04500, AT3G28550, SWI3C, AT5G19300, AT2G37230,
AT1G22810, ARF2, AT2G04115, AT5G28320, AT2G38630, MYB102, AT5G08520, ELF5A-1, HOS3-1, AT2G21010, ACHT5, AT1G33880, UBP5, AT4G13220, AT1G77815, SYP73, AT3G60700, HDG10, AT1G14455, AT1G57620, AT1G08210, AT4G25845, AT2G27830, AT1G59865, AT5G16950,
AT5G54780, GATA10, AT5G37250, AT4G34880, AT-HSFA7B, AT2G24693, AtHB23, AT2G07190, AT1G61440, AT1G53200, AT2G25870, AT5G46871, AT4G15050, AT1G78190, AT5G15700, AT3G16310, AT1G34040, WAKL2, AT5G01670, AT4G30150, AT1G10180, AT5G58840, AT5G66710, AT1G17330, AT1G22040,
SOT12, AT3G10750, AT1G28840, VGT1, AT1G06135, AT5G05040, AT5G48290, CYP708A3, TSD2, AT2G25100, CXXS1, AT1G60300, ARP4A, AT5G28660, LHCA2, AT1G67620, ORP4B, AT3G09690, EDL3, AT3G52170, UBP20, AT3G58200, AT3G24360, AT4G01740, AT5G38780,
AT1G76000, GulLO4, AT4G20830, AT3G11395, AT4G25320, AT5G22390, WRI1, AT4G33100, AT1G19715, TBL28, AT3G20220, AT1G59124, YLS9, AT1G54420, TRX2, AT1G75990, AT3G50130, AT4G20006, AT1G67035, ATSAC1B, AT4G38560, AT4G04090, URE, AT1G25682

Transcription factor gene: AT5G01900
Family: WRKY
Product: WRKY DNA-binding protein 62
